# Non-small cell lung cancer - Cricetulus griseus (Chinese hamster)
KEGG pathway cge05223
Organism: Cricetulus griseus (Chinese hamster) (Eukaryotes > Animals > Mammals > Rodents)
Projected from a reference pathway through KEGG orthologs, so not all of it need apply to this organism.
Class: Human Diseases > Cancer: specific types

Lung cancer is a leading cause of cancer death among men and women in industrialized countries. Non-small-cell lung cancer (NSCLC) accounts for approximately 85% of lung cancer and represents a heterogeneous group of cancers, consisting mainly of squamous cell (SCC), adeno (AC) and large-cell carcinoma. Molecular mechanisms altered in NSCLC include activation of oncogenes, such as K-RAS, EGFR and EML4-ALK, and inactivation of tumorsuppressor genes, such as p53, p16INK4a, RAR-beta, and RASSF1. Point mutations within the K-RAS gene inactivate GTPase activity and the p21-RAS protein continuously transmits growth signals to the nucleus. Mutations or overexpression of EGFR leads to a proliferative advantage. EML4-ALK fusion leads to constitutive ALK activation, which causes cell proliferation, invasion, and inhibition of apoptosis. Inactivating mutation of p53 can lead to more rapid proliferation and reduced apoptosis. The protein encoded by the p16INK4a inhibits formation of CDK-cyclin-D complexes by competitive binding of CDK4 and CDK6. Loss of p16INK4a expression is a common feature of NSCLC. RAR-beta is a nuclear receptor that bears vitamin-A-dependent transcriptional activity. RASSF1A is able to form heterodimers with Nore-1, an RAS effector.Therefore loss of RASSF1A might shift the balance of RAS activity towards a growth-promoting effect.

Interactions and regulation (reference wiring, genes placed by orthology):
- Key: -> activation, -| inhibition, => induced expression, =| repressed expression, --- binding, -+- dissociation, ..> indirect effect, -/- lost interaction, ... state change.
- Retinoate/9-cis-Retinoic acid -/- the complex of Rarb + Rxra/Rxrb/Rxrg
- the complex of 100769756 [RASSF1] + Rassf5 -/- Stk4
- the complex of Cdk4/Cdk6 + Ccnd1 phosphorylates Rb1
- Kras group (Kras, 100771078 [KRAS], 113837633 [KRAS], 113837935 [KRAS], 113837956 [KRAS], 113837960 [KRAS], 113838098 [KRAS], 113838146 [KRAS], 113838228 [KRAS], 113838326 [KRAS], 113838417 [KRAS], 113838488 [KRAS], 113838583 [KRAS], 113838653 [KRAS], 113838676 [KRAS], 113838679 [KRAS], 113838692 [KRAS], 113838722 [KRAS], 113838746 [KRAS], 113838796 [KRAS], 113838818 [KRAS], 113838871 [KRAS], 113838872 [KRAS], 113838876 [KRAS], 113838892 [KRAS], 113838898 [KRAS], 113838914 [KRAS], 113838921 [KRAS], 113838942 [KRAS], 113838943 [KRAS], 113839007 [KRAS], 113839011 [KRAS], 113839127 [KRAS], 118239746 [KRAS], 118239767 [KRAS], 118239768 [KRAS], 118239770 [KRAS], 118239801 [KRAS], 118239825 [KRAS]) -> 100769756 [RASSF1]; Pik3ca group (Pik3ca, Pik3cb, Pik3cd, Pik3r1, Pik3r2, 100774067 [PIK3R1_2_3]); Braf/Raf1/Araf
- 100769756 [RASSF1] --- Rassf5
- 100769756 [RASSF1] -/- Ccnd1
- Pik3ca group -> Phosphatidylinositol-3,4,5-trisphosphate
- Phosphatidylinositol-3,4,5-trisphosphate -> Akt3/Akt2/Akt1; Pdpk1
- Pdpk1 -> Akt3/Akt2/Akt1 (phosphorylation)
- Akt3/Akt2/Akt1 -| Bad; Casp9/103160479 [CASP9]/113833881 [CASP9]; Foxo3 (phosphorylation)
- Braf/Raf1/Araf -> Map2k1 group (Map2k1, Map2k2, 103158537 [MAP2K1], 113835540 [MAP2K1]) (phosphorylation)
- Map2k1 group -> Mapk3/Mapk1 (phosphorylation)
- Mapk3/Mapk1 => Ccnd1
- E2f1/E2f2/E2f3 -+- Rb1
- Egf -> Egfr; Erbb2
- Erbb2 -> Grb2; Pik3ca/Pik3cb/Pik3cd
- Erbb2 -> Plcg1/Plcg2 (phosphorylation)
- Grb2 -> Sos1/Sos2
- Sos1/Sos2 -> Hras group (Hras, Kras, Nras, 100771078 [KRAS], 113837633 [KRAS], 113837935 [KRAS], 113837956 [KRAS], 113837960 [KRAS], 113838098 [KRAS], 113838146 [KRAS], 113838228 [KRAS], 113838326 [KRAS], 113838417 [KRAS], 113838488 [KRAS], 113838583 [KRAS], 113838653 [KRAS], 113838676 [KRAS], 113838679 [KRAS], 113838692 [KRAS], 113838722 [KRAS], 113838746 [KRAS], 113838796 [KRAS], 113838818 [KRAS], 113838871 [KRAS], 113838872 [KRAS], 113838876 [KRAS], 113838892 [KRAS], 113838898 [KRAS], 113838914 [KRAS], 113838921 [KRAS], 113838942 [KRAS], 113838943 [KRAS], 113839007 [KRAS], 113839011 [KRAS], 113839127 [KRAS], 118239746 [KRAS], 118239767 [KRAS], 118239768 [KRAS], 118239770 [KRAS], 118239801 [KRAS], 118239825 [KRAS])
- Hras group -> Braf/Raf1/Araf
- Plcg1/Plcg2 -> Calcium cation; Diacylglycerol
- Diacylglycerol -> Prkca/Prkcb/Prkcg
- Prkca/Prkcb/Prkcg -> Braf/Raf1/Araf
- Calcium cation -> Prkca/Prkcb/Prkcg
- Pik3ca/Pik3cb/Pik3cd -> Phosphatidylinositol-3,4,5-trisphosphate
- Egfr -> Grb2; Pik3ca/Pik3cb/Pik3cd
- Egfr -> Plcg1/Plcg2 (phosphorylation)
- Tgfa -> Egfr; Erbb2
- Hgf -> Met
- Met -> Grb2; Pik3ca/Pik3cb/Pik3cd
- Tp53 -/- Cdkn1a; Gadd45g/Gadd45b/Gadd45a; Bax; Bak1; Ddb2; Polk
- Eml4/Alk -> Pik3ca/Pik3cb/Pik3cd; Jak3
- Eml4/Alk -> Hras group (indirect effect)
- Jak3 -> Stat3/100755571 [STAT5A]/100750571 [STAT5B] (phosphorylation)
- Kif5a group (Kif5a, Kif5c, Kif5b, Ret) is linked to Hras group (relation type not given)

Genes:
- Tp53 (100682525): cellular tumor antigen p53 [K04451]
- Bax (100689032): apoptosis regulator BAX [K02159]
- Ccnd1 (100689063): G1/S-specific cyclin-D1 [K04503]
- Pik3ca (100689251): phosphatidylinositol 4,5-bisphosphate 3-kinase catalytic subunit alpha isoform isoform X1 [K00922; EC 2.7.1.153]
- Pik3cb (100689252): phosphatidylinositol 4,5-bisphosphate 3-kinase catalytic subunit beta isoform isoform X2 [K00922; EC 2.7.1.153]
- Bak1 (100689368): bcl-2 homologous antagonist/killer [K14021]
- Casp9 (100689370): caspase-9 [K04399; EC 3.4.22.62]
- Map2k1 (100689403): dual specificity mitogen-activated protein kinase kinase 1 [K04368; EC 2.7.12.2]
- 100750571: signal transducer and activator of transcription 5B isoform X2 [K11224]
- Pik3r1 (100750761): phosphatidylinositol 3-kinase regulatory subunit alpha isoform X1 [K02649]
- Araf (100751432): serine/threonine-protein kinase A-Raf isoform X5 [K08845; EC 2.7.11.1]
- Met (100751933): hepatocyte growth factor receptor isoform X1 [K05099; EC 2.7.10.1]
- Akt3 (100752454): RAC-gamma serine/threonine-protein kinase [K04456; EC 2.7.11.1]
- Plcg2 (100752475): 1-phosphatidylinositol 4,5-bisphosphate phosphodiesterase gamma-2 [K05859; EC 3.1.4.11]
- Rb1 (100752928): LOW QUALITY PROTEIN: retinoblastoma-associated protein isoform X2 [K06618]
- Mapk3 (100753149): mitogen-activated protein kinase 3 isoform X2 [K04371; EC 2.7.11.24]
- E2f2 (100754522): transcription factor E2F2 isoform X2 [K09389]
- E2f3 (100754647): transcription factor E2F3 isoform X1 [K06620]
- Tgfa (100754730): LOW QUALITY PROTEIN: protransforming growth factor alpha isoform X2 [K08774]
- Fhit (100755382): bis(5'-adenosyl)-triphosphatase [K01522; EC 3.6.1.29]
- 100755571: signal transducer and activator of transcription 5A isoform X1 [K11223]
- Stat3 (100755865): signal transducer and activator of transcription 3 isoform X9 [K04692]
- Ddb2 (100756705): LOW QUALITY PROTEIN: DNA damage-binding protein 2 [K10140]
- Sos1 (100757521): son of sevenless homolog 1 isoform X2 [K03099]
- Nras (100757614): GTPase NRas [K07828]
- Stk4 (100757702): serine/threonine-protein kinase 4 isoform X1 [K04411]
- Polk (100758099): DNA polymerase kappa isoform X3 [K03511; EC 2.7.7.7]
- E2f1 (100758556): LOW QUALITY PROTEIN: transcription factor E2F1 isoform X2 [K17454]
- Rassf5 (100758747): ras association domain-containing protein 5 isoform X3 [K08015]
- Rxrb (100759059): LOW QUALITY PROTEIN: retinoic acid receptor RXR-beta isoform X2 [K08525]
- Gadd45g (100759228): growth arrest and DNA damage-inducible protein GADD45 gamma [K04402]
- Mapk1 (100759514): mitogen-activated protein kinase 1 isoform X2 [K04371; EC 2.7.11.24]
- Rxrg (100759819): retinoic acid receptor RXR-gamma [K08526]
- Erbb2 (100759983): receptor tyrosine-protein kinase erbB-2 isoform X1 [K05083; EC 2.7.10.1]
- Cdk4 (100760122): cyclin-dependent kinase 4 [K02089; EC 2.7.11.22]
- Alk (100760366): ALK tyrosine kinase receptor isoform X2 [K05119; EC 2.7.10.1]
- Bad (100760426): bcl2-associated agonist of cell death isoform X2 [K02158]
- Prkcb (100760922): protein kinase C beta type isoform X2 [K19662; EC 2.7.11.13]
- Prkcg (100762950): protein kinase C gamma type isoform X2 [K19663; EC 2.7.11.13]
- Egf (100763146): pro-epidermal growth factor isoform X2 [K04357]
- Kras (100763178): GTPase KRas isoform X4 [K07827]
- Kif5a (100763800): kinesin heavy chain isoform X2 [K10396; EC 5.6.1.3]
- Hgf (100764472): hepatocyte growth factor isoform X1 [K05460]
- Cdk6 (100764515): cyclin-dependent kinase 6 isoform X2 [K02091; EC 2.7.11.22]
- Eml4 (100764725): echinoderm microtubule-associated protein-like 4 isoform X3 [K15420]
- Prkca (100766006): protein kinase C alpha type isoform X2 [K02677; EC 2.7.11.13]
- Gadd45b (100766127): growth arrest and DNA damage-inducible protein GADD45 beta [K04402]
- Akt2 (100768351): RAC-beta serine/threonine-protein kinase isoform X2 [K04456; EC 2.7.11.1]
- Rxra (100768377): retinoic acid receptor RXR-alpha isoform X2 [K08524]
- Rarb (100768698): retinoic acid receptor beta isoform X2 [K08528]
- Raf1 (100769018): RAF proto-oncogene serine/threonine-protein kinase [K04366; EC 2.7.11.1]
- Pik3cd (100769225): phosphatidylinositol 4,5-bisphosphate 3-kinase catalytic subunit delta isoform isoform X2 [K00922; EC 2.7.1.153]
- Sos2 (100769325): son of sevenless homolog 2 isoform X3 [K03099]
- Akt1 (100769460): RAC-alpha serine/threonine-protein kinase isoform X2 [K04456; EC 2.7.11.1]
- Grb2 (100769627): growth factor receptor-bound protein 2 isoform X1 [K04364]
- Plcg1 (100769697): 1-phosphatidylinositol 4,5-bisphosphate phosphodiesterase gamma-1 isoform X2 [K01116; EC 3.1.4.11]
- 100769756: ras association domain-containing protein 1 isoform X2 [K09850]
- Foxo3 (100770315): forkhead box protein O3 [K09408]
- 100771078: Unknown GTPase KRas-like isoform X2 [K07827]
- Pik3r2 (100771181): phosphatidylinositol 3-kinase regulatory subunit beta isoform X2 [K02649]
- Braf (100771486): LOW QUALITY PROTEIN: serine/threonine-protein kinase B-raf isoform X6 [K04365; EC 2.7.11.1]
- Pdpk1 (100772477): 3-phosphoinositide-dependent protein kinase 1 isoform X2 [K06276; EC 2.7.11.1]
- Ret (100772741): proto-oncogene tyrosine-protein kinase receptor Ret isoform X2 [K05126; EC 2.7.10.1]
- Kif5c (100773258): kinesin heavy chain isoform X2 [K10396; EC 5.6.1.3]
- Jak3 (100773497): tyrosine-protein kinase JAK3 isoform X2 [K11218; EC 2.7.10.2]
- Hras (100773737): GTPase HRas isoform X2 [K02833]
- 100774067: phosphatidylinositol 3-kinase regulatory subunit gamma isoform X1 [K02649]
- Kif5b (100774173): kinesin-1 heavy chain isoform X2 [K10396; EC 5.6.1.3]
- Map2k2 (100774204): dual specificity mitogen-activated protein kinase kinase 2 isoform X2 [K04369; EC 2.7.12.2]
- Egfr (100774580): epidermal growth factor receptor isoform X1 [K04361; EC 2.7.10.1]
- 103158537: Unknown dual specificity mitogen-activated protein kinase kinase 1-like isoform X2 [K04368; EC 2.7.12.2]
- Gadd45a (103159266): growth arrest and DNA damage-inducible protein GADD45 alpha isoform X2 [K04402]
- 103160479: caspase-9-like [K04399; EC 3.4.22.62]
- Cdkn1a (103160601): cyclin-dependent kinase inhibitor 1 isoform X2 [K06625]
- 113833881: caspase-9-like [K04399; EC 3.4.22.62]
- 113835540: dual specificity mitogen-activated protein kinase kinase 1-like isoform X1 [K04368; EC 2.7.12.2]
- 113837633: Unknown GTPase KRas-like isoform X1 [K07827]
- 113837935: Unknown GTPase KRas-like isoform X2 [K07827]
- 113837956: Unknown GTPase KRas-like [K07827]
- 113837960: Unknown GTPase KRas-like [K07827]
- 113838098: Unknown GTPase KRas-like [K07827]
- 113838146: Unknown GTPase KRas-like isoform X1 [K07827]
- 113838228: Unknown GTPase KRas-like isoform X1 [K07827]
- 113838326: Unknown GTPase KRas-like [K07827]
- 113838417: Unknown GTPase KRas-like isoform X1 [K07827]
- 113838488: Unknown GTPase KRas-like [K07827]
- 113838583: Unknown GTPase KRas-like isoform X1 [K07827]
- 113838653: Unknown GTPase KRas-like isoform X2 [K07827]
- 113838676: Unknown GTPase KRas-like [K07827]
- 113838679: Unknown GTPase KRas-like isoform X1 [K07827]
- 113838692: Unknown GTPase KRas-like [K07827]
- 113838722: Unknown GTPase KRas-like isoform X1 [K07827]
- 113838746: Unknown GTPase KRas-like [K07827]
- 113838796: Unknown GTPase KRas-like isoform X1 [K07827]
- 113838818: Unknown GTPase KRas-like [K07827]
- 113838871: Unknown GTPase KRas-like [K07827]
- 113838872: Unknown GTPase KRas-like [K07827]
- 113838876: Unknown GTPase KRas-like [K07827]
- 113838892: Unknown GTPase KRas-like [K07827]
- 113838898: Unknown GTPase KRas-like [K07827]
- 113838914: Unknown GTPase KRas-like [K07827]
- 113838921: Unknown GTPase KRas-like [K07827]
- 113838942: Unknown GTPase KRas-like isoform X1 [K07827]
- 113838943: Unknown GTPase KRas-like isoform X1 [K07827]
- 113839007: Unknown GTPase HRas-like isoform X1 [K07827]
- 113839011: Unknown GTPase KRas-like [K07827]
- 113839127: Unknown GTPase KRas-like [K07827]
- 118239746: Unknown GTPase KRas-like isoform X1 [K07827]
- 118239767: Unknown GTPase KRas-like isoform X1 [K07827]
- 118239768: Unknown GTPase KRas-like [K07827]
- 118239770: Unknown GTPase KRas-like [K07827]
- 118239801: Unknown GTPase KRas-like [K07827]
- 118239825: Unknown GTPase KRas-like isoform X1 [K07827]

Compounds on the reference map, across all species:
Calcium cation; Diacylglycerol; Retinoate; D-myo-Inositol 1,4,5-trisphosphate; Phosphatidylinositol-3,4,5-trisphosphate; 9-cis-Retinoic acid

Diseases:
- Non-small cell lung cancer (H00014)

Related pathways:
- MAPK signaling pathway; ErbB signaling pathway; Ras signaling pathway; Calcium signaling pathway; Cell cycle; p53 signaling pathway; PI3K-Akt signaling pathway

References:
- Osada H and Takahashi T. Genetic alterations of multiple tumor suppressors and oncogenes in the carcinogenesis and progression of lung cancer. Oncogene 21:7421-34 (2002) doi:10.1038/sj.onc.1205802
- Yokota J et al. Genetic alterations responsible for metastatic phenotypes of lung cancer cells. Clin Exp Metastasis 20:189-93 (2003) doi:10.1023/a:1022978932215
- Aviel-Ronen S et al. K-ras mutations in non-small-cell lung carcinoma: a review. Clin Lung Cancer 8:30-8 (2006) doi:10.3816/CLC.2006.n.030
- Pfeifer GP and Dammann R. Methylation of the tumor suppressor gene RASSF1A in human tumors. Biochemistry (Mosc) 70:576-83 (2005) doi:10.1007/s10541-005-0151-y
- Altucci L and Gronemeyer H. The promise of retinoids to fight against cancer. Nat Rev Cancer 1:181-93 (2001) doi:10.1038/35106036
- Virmani AK et al. Promoter methylation and silencing of the retinoic acid receptor-beta gene in lung carcinomas. J Natl Cancer Inst 92:1303-7 (2000) doi:10.1093/jnci/92.16.1303
- Hirsch FR et al. Epidermal growth factor family of receptors in preneoplasia and lung cancer: perspectives for targeted therapies. Lung Cancer 41 Suppl 1:S29-42 (2003) doi:10.1016/S0169-5002(03)00137-5
- Panani AD and Roussos C. Cytogenetic and molecular aspects of lung cancer. Cancer Lett 239:1-9 (2006) doi:10.1016/j.canlet.2005.06.030
- Mitsuuchi Y and Testa JR. Cytogenetics and molecular genetics of lung cancer. Am J Med Genet 115:183-8 (2002) doi:10.1002/ajmg.10692
- Breuer RH et al. Molecular pathology of non-small-cell lung cancer. Respiration 72:313-30 (2005) doi:10.1159/000085376
- Piyathilake CJ et al. Differential expression of growth factors in squamous cell carcinoma and precancerous lesions of the lung. Clin Cancer Res 8:734-44 (2002)
- Awaya H et al. Gene amplification and protein expression of EGFR and HER2 by chromogenic in situ hybridisation and immunohistochemistry in atypical adenomatous hyperplasia and adenocarcinoma of the lung. J Clin Pathol 58:1076-80 (2005) doi:10.1136/jcp.2004.025585
- Soda M et al. Identification of the transforming EML4-ALK fusion gene in non-small-cell lung cancer. Nature 448:561-6 (2007) doi:10.1038/nature05945
- Choi YL et al. Identification of novel isoforms of the EML4-ALK transforming gene in non-small cell lung cancer. Cancer Res 68:4971-6 (2008) doi:10.1158/0008-5472.CAN-07-6158
- Janne PA et al. Factors underlying sensitivity of cancers to small-molecule kinase inhibitors. Nat Rev Drug Discov 8:709-23 (2009) doi:10.1038/nrd2871
- Roskoski R Jr. Anaplastic lymphoma kinase (ALK): structure, oncogenic activation, and pharmacological inhibition. Pharmacol Res 68:68-94 (2013) doi:10.1016/j.phrs.2012.11.007
- Reungwetwattana T et al. Oncogenic pathways, molecularly targeted therapies, and highlighted clinical trials in non-small-cell lung cancer (NSCLC). Clin Lung Cancer 13:252-66 (2012) doi:10.1016/j.cllc.2011.09.004
- Popat S et al. ALK translocation is associated with ALK immunoreactivity and extensive signet-ring morphology in primary lung adenocarcinoma. Lung Cancer 75:300-5 (2012) doi:10.1016/j.lungcan.2011.07.017
- Yoshida A et al. Comprehensive histologic analysis of ALK-rearranged lung carcinomas. Am J Surg Pathol 35:1226-34 (2011) doi:10.1097/PAS.0b013e3182233e06
- Shaozhang Z et al. Detection of EML4-ALK fusion genes in non-small cell lung cancer patients with clinical features associated with EGFR mutations. Genes Chromosomes Cancer 51:925-32 (2012) doi:10.1002/gcc.21976
- Toyooka S et al. Molecular oncology of lung cancer. Gen Thorac Cardiovasc Surg 59:527-37 (2011) doi:10.1007/s11748-010-0743-3
- Koudelakova V et al. Non-small cell lung cancer--genetic predictors. Biomed Pap Med Fac Univ Palacky Olomouc Czech Repub 157:125-36 (2013) doi:10.5507/bp.2013.034
- Takeuchi K. Discovery Stories of RET Fusions in Lung Cancer: A Mini-Review. Front Physiol 10:216 (2019) doi:10.3389/fphys.2019.00216
- Ferrara R et al. Clinical and Translational Implications of RET Rearrangements in Non-Small Cell Lung Cancer. J Thorac Oncol 13:27-45 (2018) doi:10.1016/j.jtho.2017.10.021
- Santoro M et al. RET Gene Fusions in Malignancies of the Thyroid and Other Tissues. Genes (Basel) 11:424 (2020) doi:10.3390/genes11040424
